Predicted complex CASP8-CFLAR-FADD-NTF4 and others
Organism: Homo sapiens
Complex Portal accession: CPX-19419

Components:
1. CFLAR (CASP8 and FADD-like apoptosis regulator, UniProt O15519)
2. SDS (L-serine dehydratase/L-threonine deaminase, UniProt P20132)
3. NTF4 (Neurotrophin-4, UniProt P34130)
4. FADD (FAS-associated death domain protein, UniProt Q13158)
5. CASP8 (Caspase-8, UniProt Q14790)

hu.MAP: huMAP3_09961.1
Evidence: machine learning method evidence used in automatic assertion (ECO:0008004)